Teichoic acid biosynthesis - Aerococcus sanguinicola
KEGG pathway asan00552
Organism: Aerococcus sanguinicola (Prokaryotes > Bacteria > Bacilli > Aerococcus)
The steps and any description are KEGG's general ones. This genome's genes are matched to them by orthology.
Class: Metabolism > Glycan biosynthesis and metabolism

Reactions
- di-trans,poly-cis-Undecaprenyl diphosphate => di-trans,poly-cis-Undecaprenyl phosphate. di-trans,poly-cis-Undecaprenyl diphosphate + H2O <=> di-trans,poly-cis-Undecaprenyl phosphate + Orthophosphate (R05627, EC 3.6.1.27). Catalysed by undecaprenyl-diphosphatase: AWM72_00355.
- UDP-N-acetyl-alpha-D-glucosamine => UDP-2-acetamido-4-dehydro-2,6-dideoxyglucose. UDP-N-acetyl-alpha-D-glucosamine <=> UDP-2-acetamido-4-dehydro-2,6-dideoxyglucose + H2O (R10266, EC 4.2.1.135). Catalysed by UDP-N-acetylglucosamine 4,6-dehydratase: AWM72_06970.
- UDP-D-glucose + 1,2-Diacyl-sn-glycerol => alpha-Glc-DAG. UDP-D-glucose + 1,2-Diacyl-sn-glycerol <=> UDP + alpha-Glc-DAG (R12902, EC 2.4.1.337). Catalysed by 1,2-diacylglycerol 3-alpha-glucosyltransferase: AWM72_03795.

Other genes on the map
- AWM72_05650: hypothetical protein [K01005; EC 2.7.8.-]
- AWM72_07250: hypothetical protein [K01005; EC 2.7.8.-]
